Organism: Robinsoniella peoriensis. Proteins placed by automatic annotation (unreviewed entries).

Sub-pathway: L-threonine from L-aspartate
Step 1 of 5: aspartate kinase (EC 2.7.2.4). Genes: lysC (DSM106044_03983, A0A4U8QBE8), yclM (DSM106044_00459, A0A4U8QC75)
  L-aspartate + ATP = 4-phospho-L-aspartate + ADP [RHEA:23776]
Step 3 of 5: homoserine dehydrogenase (EC 1.1.1.3). Genes: hom_1 (DSM106044_01758, A0A4U8Q8S7), hom_2 (DSM106044_03985, A0A4V6HRJ3)
  L-homoserine + NADP(+) = L-aspartate 4-semialdehyde + NADPH + H(+) [RHEA:15761]

Pathway: L-threonine biosynthesis (amino-acid biosynthesis) in Robinsoniella peoriensis.
